Organism: Populus trichocarpa
Source: PlantGSEA

Genes (1):
Potri.018G070200

Gene set: KEGG_PHENYLALANYL-TRNA_SYNTHETASE_BETA_CHAIN
phenylalanyl-tRNA synthetase beta chain
